Redox Metabolism in Streptomyces catenulae NRRL B 2342
Subsystem of EMBL GEMs Streptomyces catenulae NRRL B 2342, a genome-scale metabolic model of Streptomyces catenulae NRRL B 2342. It holds 4 reactions and 6 genes.
The model file names no subsystems; reactions are grouped by the subsystem or pathway that their identifiers have in BiGG, VMH, KEGG or MetaCyc, so a group may be only a fragment of its pathway.

reaction | equation | compartment | EC | gene rule | PMID
Aldehyde dehydrogenase  formaldehyde  NAD | Formaldehyde + H2O + NAD+ -> Formate + 2 H+ + NADH | cytosol | 1.2.1.46 | WP_030283788.1 or WP_030284717.1 or WP_030285963.1 or WP_030288478.1 | -
BMNMSHS | Mycothiol (reduced) + Bimane -> 2 H+ + Bimane conjugated mycothiol (mtb) | cytosol | - | - | -
Cys-1D-myo-inositol 2-deoxy-D-glucopyranoside synthase | ATP + L-Cysteine + 1D-myo-inositol 2-deoxy-D-glucopyranoside -> AMP + 2 H+ + Diphosphate + Cys-1D-myo-inositol 2-deoxy-D-glucopyranoside | cytosol | - | WP_030284163.1 | -
Formyl coa hydrolase | Formyl-CoA + H2O -> CoA + Formate + H+ | cytosol | 3.1.2.10 | WP_030279574.1 | -